Isopentenyl diphosphate biosynthesis via mevalonate pathway in Candidozyma pseudohaemuli

Class: Isoprenoid biosynthesis. Proteins placed by automatic annotation (unreviewed entries).

Sub-pathway: isopentenyl diphosphate from (R)-mevalonate
Step 1 of 3: mevalonate kinase (EC 2.7.1.36). Genes: C7M61_002108 (A0A2P7YU48)
  (R)-mevalonate + ATP = (R)-5-phosphomevalonate + ADP + H(+) [RHEA:17065]
Step 2 of 3: phosphomevalonate kinase (EC 2.7.4.2). Genes: C7M61_002683 (A0A2P7YS07)
  (R)-5-phosphomevalonate + ATP = (R)-5-diphosphomevalonate + ADP [RHEA:16341]
Step 3 of 3: diphosphomevalonate decarboxylase (EC 4.1.1.33). Genes: C7M61_002558 (A0A2P7YRN6)
  (R)-5-diphosphomevalonate + ATP = isopentenyl diphosphate + ADP + CO2 + phosphate [RHEA:23732]
